Pyruvate metabolism - Sardina pilchardus (sardine)
KEGG pathway spil00620
Organism: Sardina pilchardus (sardine) (Eukaryotes > Animals > Fishes > other Teleostei)
Genes are placed on KEGG's reference pathway by orthology. The organism may not use every step.
Class: Metabolism > Carbohydrate metabolism

[Reactions]
Pyruvate + Thiamin diphosphate => 2-(alpha-Hydroxyethyl)thiamine diphosphate. Pyruvate + Thiamin diphosphate <=> 2-(alpha-Hydroxyethyl)thiamine diphosphate + CO2 (R00014, EC 1.2.4.1). Catalysed by pyruvate dehydrogenase E1 component subunit alpha: pdha1b (134066101), pdha1a (134080619); pyruvate dehydrogenase E1 component subunit beta: pdhb (134091949).
2-(alpha-Hydroxyethyl)thiamine diphosphate + Enzyme N6-(lipoyl)lysine <=> [Dihydrolipoyllysine-residue acetyltransferase] S-acetyldihydrolipoyllysine + Thiamin diphosphate (R03270, EC 1.2.4.1). Catalysed by pyruvate dehydrogenase E1 component subunit alpha: pdha1b, pdha1a; pyruvate dehydrogenase E1 component subunit beta: pdhb.
Enzyme N6-(dihydrolipoyl)lysine <=> Enzyme N6-(lipoyl)lysine. Enzyme N6-(dihydrolipoyl)lysine + NAD+ <=> Enzyme N6-(lipoyl)lysine + NADH + H+ (R07618, EC 1.8.1.4). Catalysed by dihydrolipoyl dehydrogenase: 134061784, dldh (134094700).
(S)-Malate <=> Pyruvate + CO2. (S)-Malate + NADP+ <=> Pyruvate + CO2 + NADPH + H+ (R00216, EC 1.1.1.40). Catalysed by malate dehydrogenase (oxaloacetate-decarboxylating)(NADP+): me3 (134078546), me1 (134082501).
Oxaloacetate <=> (S)-Malate. (S)-Malate + NAD+ <=> Oxaloacetate + NADH + H+ (R00342, EC 1.1.1.37). Catalysed by malate dehydrogenase: mdh1ab (134064331), mdh1aa (134088231); malate dehydrogenase: mdh2 (134080653).
Phosphoenolpyruvate => Pyruvate. ATP + Pyruvate <=> ADP + Phosphoenolpyruvate (R00200, EC 2.7.1.40). Catalysed by pyruvate kinase: 134094415, pkma (134096280).
Acetyl phosphate => Acetate. Acetyl phosphate + H2O <=> Acetate + Orthophosphate (R00317, EC 3.6.1.7). Catalysed by acylphosphatase: 134064171, acyp1 (134068111), acyp2 (134087785).
Acetyl-CoA => Acetate. Acetyl-CoA + H2O <=> CoA + Acetate (R00227, EC 3.1.2.1). Catalysed by acetyl-CoA hydrolase: 134100909.
Acetate <=> Acetyl adenylate. ATP + Acetate <=> Diphosphate + Acetyl adenylate (R00316, EC 6.2.1.1). Catalysed by acetyl-CoA synthetase: acss1 (134063686), acss2l (134063745), acss2 (134087410).
Acetyl adenylate <=> Acetyl-CoA. Acetyl adenylate + CoA <=> AMP + Acetyl-CoA (R00236, EC 6.2.1.1). Catalysed by acetyl-CoA synthetase: acss1, acss2l, acss2.
Acetyl-CoA => Acetoacetyl-CoA. 2 Acetyl-CoA <=> CoA + Acetoacetyl-CoA (R00238, EC 2.3.1.9). Catalysed by acetyl-CoA C-acetyltransferase: acat1 (134080161), acat2 (134097932).
(S)-Malate <=> Pyruvate. (S)-Malate + NAD+ <=> Pyruvate + CO2 + NADH + H+ (R00214, EC 1.1.1.38). Catalysed by malate dehydrogenase (oxaloacetate-decarboxylating): me2 (134088820).
Pyruvate => Oxaloacetate. ATP + Pyruvate + HCO3- <=> ADP + Orthophosphate + Oxaloacetate (R00344, EC 6.4.1.1). Catalysed by pyruvate carboxylase: pcxb (134059959), pcxa (134079859).
Acetyl-CoA => Malonyl-CoA. ATP + Acetyl-CoA + HCO3- <=> ADP + Orthophosphate + Malonyl-CoA (R00742, EC 6.4.1.2). Catalysed by acetyl-CoA carboxylase / biotin carboxylase 2: acacb (134088685); acetyl-CoA carboxylase / biotin carboxylase 1: acaca (134080596), 134099054.
(R)-Lactate => Pyruvate. (R)-Lactate + 2 Ferricytochrome c <=> Pyruvate + 2 Ferrocytochrome c + 2 H+ (R00197, EC 1.1.2.4). Catalysed by D-lactate dehydrogenase (cytochrome): ldhd (134094111).
Phosphoenolpyruvate => Pyruvate. Nucleoside triphosphate + Pyruvate <=> NDP + Phosphoenolpyruvate (R02320, EC 2.7.1.40). Catalysed by pyruvate kinase: 134094415, pkma.
Oxaloacetate <=> Phosphoenolpyruvate. GTP + Oxaloacetate <=> GDP + Phosphoenolpyruvate + CO2 (R00431, EC 4.1.1.32). Catalysed by phosphoenolpyruvate carboxykinase (GTP): pck2 (134065860), pck1 (134092042).
Oxaloacetate <=> Phosphoenolpyruvate. ITP + Oxaloacetate <=> IDP + Phosphoenolpyruvate + CO2 (R00726, EC 4.1.1.32). Catalysed by phosphoenolpyruvate carboxykinase (GTP): pck2, pck1.
(S)-Malate <=> Fumarate. (S)-Malate <=> Fumarate + H2O (R01082, EC 4.2.1.2). Catalysed by fumarate hydratase, class II: fh (134069652).
(S)-Lactate <=> Pyruvate. (S)-Lactate + NAD+ <=> Pyruvate + NADH + H+ (R00703, EC 1.1.1.27). Catalysed by L-lactate dehydrogenase: ldhba (134061956), ldhbb (134093676), ldha (134094122).
Ethanol <=> Acetaldehyde. Ethanol + NADP+ <=> Acetaldehyde + NADPH + H+ (R00746, EC 1.1.1.2). Catalysed by alcohol dehydrogenase (NADP+): akr1a1a (134088798), akr1a1b (134101848).
Acetaldehyde <=> Acetate. Acetaldehyde + NAD+ + H2O <=> Acetate + NADH + H+ (R00710, EC 1.2.1.3). Catalysed by aldehyde dehydrogenase (NAD+): 134059817, aldh16a1 (134076886), 134099439; aldehyde dehydrogenase family 9 member A1: aldh9a1b (134070500), 134102647, 134102650; aldehyde dehydrogenase family 7 member A1: aldh7a1 (134101440).
Ethanol <=> Acetaldehyde. Ethanol + NAD+ <=> Acetaldehyde + NADH + H+ (R00754, EC 1.1.1.1). Catalysed by S-(hydroxymethyl)glutathione dehydrogenase / alcohol dehydrogenase: 134070926, 134095401, 134095759.
(R)-S-Lactoylglutathione => (R)-Lactate. (R)-S-Lactoylglutathione + H2O <=> Glutathione + (R)-Lactate (R01736, EC 3.1.2.6). Catalysed by hydroxyacylglutathione hydrolase: hagh (134076878).
(R)-Lactaldehyde <=> Methylglyoxal. (R)-Lactaldehyde + NAD+ <=> Methylglyoxal + NADH + H+ (R02527, EC 1.1.1.79). Catalysed by glyoxylate/hydroxypyruvate reductase: grhprb (134060357), grhpra (134095349).
(R)-S-Lactoylglutathione <=> Methylglyoxal. (R)-S-Lactoylglutathione <=> Glutathione + Methylglyoxal (R02530, EC 4.4.1.5). Catalysed by lactoylglutathione lyase: glo1 (134067909).
